Lipopolysaccharide biosynthesis in Kangiella spongicola

Class: Bacterial outer membrane biogenesis. Proteins placed by automatic annotation (unreviewed entries).

Member: 3-deoxy-8-phosphooctulonate synthase (EC 2.5.1.55). Genes: kdsA (DL796_06535, A0A318D1J4)
  D-arabinose 5-phosphate + phosphoenolpyruvate + H2O = 3-deoxy-alpha-D-manno-2-octulosonate-8-phosphate + phosphate [RHEA:14053]
